# Steroid hormone biosynthesis - Gorilla gorilla gorilla (western lowland gorilla) (part 1 of 2)
KEGG pathway ggo00140
Organism: Gorilla gorilla gorilla (western lowland gorilla) (Eukaryotes > Animals > Mammals > Primates)
The steps and any description are KEGG's general ones. This genome's genes are matched to them by orthology.
Class: Metabolism > Lipid metabolism

Steroid hormones derived from cholesterol are a class of biologically active compounds in vertebrates. The cholesterol side-chain cleavage enzyme CYP11A1 catalyzes conversion of cholesterol, a C27 compound, to the first C21 steroid, pregnenolone, which is converted by a bifunctional enzyme complex to the gestagen hormone, progesterone. Pregnenolone and progesterone are the starting materials for the three groups of steroids: C21 steroids of glucocorticoids and mineralocorticoids, C19 steroids of androgens, and C18 steroids of estrogens. (i) Progesterone is converted by hydroxylations at carbons 21 and 11 to corticosterone, which is further modified by hydroxylation and oxydoreduction at carbon 18 to yield aldosterone, a mineralcorticoid. Cortisol, the main glucocorticoid, is formed from 17alpha-hydroxyprogesterone with 11-deoxycortisol as an intermediate. (ii) Male hormone testosterone is formed from pregnenolone by two pathways, delta5 pathway via dehydroepiandrosterone and delta4 pathway via androstenedione. The enzyme CYP17A1 is responsible for the 17,20 lyase and 17alpha-hydroxylase activities in respective pathways. (iii) Female hormones estrone and estradiol are formed from testosterone and 4-androstene-3,17-dione by oxidative removal of the C19 methyl group and subsequent aromatization of ring A. In addition to these three groups, recent studies show that there is another group, termed neurosteroids, synthesized in the brain rather than the peripheral endocrine gland.

C19-Steroid hormone biosynthesis (androgen backdoor pathway), pregnenolone => androsterone => dihydrotestosterone (module M00977, complete in this genome):
1) Pregnenolone => 17alpha-Hydroxypregnenolone. Pregnenolone + [Reduced NADPH---hemoprotein reductase] + Oxygen <=> 17alpha-Hydroxypregnenolone + [Oxidized NADPH---hemoprotein reductase] + H2O (R03783, EC 1.14.14.19). Catalysed by steroid 17alpha-monooxygenase / 17alpha-hydroxyprogesterone deacetylase: CYP17A1 (101152080).
2) 17alpha-Hydroxypregnenolone <=> 17alpha-Hydroxyprogesterone. 17alpha-Hydroxypregnenolone + NAD+ <=> 17alpha-Hydroxyprogesterone + NADH + H+ (R03327, EC 1.1.1.145, 5.3.3.1). Catalysed by 3beta-hydroxy-Delta5-steroid dehydrogenase / steroid Delta-isomerase: HSD3B2 (101146563), 101141801, 101141070.
3) 17alpha-Hydroxyprogesterone => 5alpha-Pregnan-17alpha-ol-3,20-dione. 5alpha-Pregnan-17alpha-ol-3,20-dione + NADP+ <=> 17alpha-Hydroxyprogesterone + NADPH + H+ (R13215, EC 1.3.1.22). Catalysed by 3-oxo-5-alpha-steroid 4-dehydrogenase 1: SRD5A1 (101143956), 101128506.
4) 5alpha-Pregnan-17alpha-ol-3,20-dione => 5alpha-Pregnane-3alpha,17alpha-diol-20-one. 5alpha-Pregnan-17alpha-ol-3,20-dione + NADH + H+ <=> 5alpha-Pregnane-3alpha,17alpha-diol-20-one + NAD+ (R13216, EC 1.1.1.239, 1.1.1.357). Catalysed by 3alpha-hydroxysteroid 3-dehydrogenase / chlordecone reductase: 101148343; 17beta-estradiol 17-dehydrogenase / all-trans-retinol dehydrogenase (NAD+) / 3alpha(17beta)-hydroxysteroid dehydrogenase (NAD+): 101153072. Alternatively: 5alpha-Pregnan-17alpha-ol-3,20-dione + NADPH + H+ <=> 5alpha-Pregnane-3alpha,17alpha-diol-20-one + NADP+ (R13217, EC 1.1.1.357). Catalysed by 3alpha-hydroxysteroid 3-dehydrogenase / chlordecone reductase: 101148343.
5) 5alpha-Pregnane-3alpha,17alpha-diol-20-one => Androsterone. 5alpha-Pregnane-3alpha,17alpha-diol-20-one + [Reduced NADPH---hemoprotein reductase] + Oxygen <=> Androsterone + Acetate + [Oxidized NADPH---hemoprotein reductase] + H2O (R13218, EC 1.14.14.32). Catalysed by steroid 17alpha-monooxygenase / 17alpha-hydroxyprogesterone deacetylase: CYP17A1.
6) Androsterone => Androstan-3alpha,17beta-diol. Androstan-3alpha,17beta-diol + NAD+ <=> Androsterone + NADH + H+ (R13039, EC 1.1.1.51). Catalysed by aldo-keto reductase family 1 member C3: AKR1C3 (101144878), AKR1C8 (101147265), 101152195. Alternatively: Androsterone + NADPH + H+ <=> Androstan-3alpha,17beta-diol + NADP+ (R13219, EC 1.1.1.51, 1.1.1.64). Catalysed by aldo-keto reductase family 1 member C3: AKR1C3, AKR1C8, 101152195; testosterone 17beta-dehydrogenase (NADP+): HSD17B3 (101137034).
7) Androstan-3alpha,17beta-diol => Dihydrotestosterone. Androstan-3alpha,17beta-diol + NAD+ <=> Dihydrotestosterone + NADH + H+ (R04330, EC 1.1.1.239). Catalysed by 17beta-estradiol 17-dehydrogenase / all-trans-retinol dehydrogenase (NAD+) / 3alpha(17beta)-hydroxysteroid dehydrogenase (NAD+): 101153072. Alternatively: Androstan-3alpha,17beta-diol + NADP+ <=> Dihydrotestosterone + NADPH + H+ (R08963, EC 1.1.1.357, 1.1.1.50). Catalysed by 3alpha-hydroxysteroid 3-dehydrogenase / chlordecone reductase: 101148343.

Steroid hormone biosynthesis, cholesterol => pregnenolone => progesterone (module M00107, complete in this genome):
1) Cholesterol => 20alpha-Hydroxycholesterol. Cholesterol + Oxygen + 2 H+ + 2 Reduced adrenal ferredoxin <=> 20alpha-Hydroxycholesterol + H2O + 2 Oxidized adrenal ferredoxin (R01454, EC 1.14.15.6). Catalysed by cholesterol monooxygenase (side-chain-cleaving): CYP11A1 (101124697).
2) 20alpha-Hydroxycholesterol => 20alpha,22beta-Dihydroxycholesterol. 20alpha-Hydroxycholesterol + Oxygen + 2 Reduced adrenal ferredoxin + 2 H+ <=> 20alpha,22beta-Dihydroxycholesterol + H2O + 2 Oxidized adrenal ferredoxin (R04854, EC 1.14.15.6). Catalysed by cholesterol monooxygenase (side-chain-cleaving): CYP11A1.
3) From the substrate of step 1: Cholesterol => 22(R)-Hydroxycholesterol. Cholesterol + Oxygen + 2 Reduced adrenal ferredoxin + 2 H+ <=> 22(R)-Hydroxycholesterol + H2O + 2 Oxidized adrenal ferredoxin (R02723, EC 1.14.15.6). Catalysed by cholesterol monooxygenase (side-chain-cleaving): CYP11A1.
4) 22(R)-Hydroxycholesterol => 20alpha,22beta-Dihydroxycholesterol. 22(R)-Hydroxycholesterol + Oxygen + 2 Reduced adrenal ferredoxin + 2 H+ <=> 20alpha,22beta-Dihydroxycholesterol + H2O + 2 Oxidized adrenal ferredoxin (R04855, EC 1.14.15.6). Catalysed by cholesterol monooxygenase (side-chain-cleaving): CYP11A1.
5) 20alpha,22beta-Dihydroxycholesterol => Pregnenolone. 20alpha,22beta-Dihydroxycholesterol + Oxygen + 2 Reduced adrenal ferredoxin + 2 H+ <=> 4-Methylpentanal + Pregnenolone + 2 H2O + 2 Oxidized adrenal ferredoxin (R03933, EC 1.14.15.6). Catalysed by cholesterol monooxygenase (side-chain-cleaving): CYP11A1.
6) Pregnenolone <=> Progesterone. Pregnenolone + NAD+ <=> Progesterone + NADH + H+ (R02216, EC 1.1.1.145, 5.3.3.1). Catalysed by 3beta-hydroxy-Delta5-steroid dehydrogenase / steroid Delta-isomerase: HSD3B2, 101141801, 101141070.

C19/C18-Steroid hormone biosynthesis, pregnenolone => androstenedione => estrone (module M00110, complete in this genome):
1) Pregnenolone => 17alpha-Hydroxypregnenolone. Reaction R03783 (CYP17A1), as in step 1 of module M00977.
2) 17alpha-Hydroxypregnenolone => Dehydroepiandrosterone. 17alpha-Hydroxypregnenolone + [Reduced NADPH---hemoprotein reductase] + Oxygen <=> Dehydroepiandrosterone + Acetate + [Oxidized NADPH---hemoprotein reductase] + H2O (R08517, EC 1.14.14.32). Catalysed by steroid 17alpha-monooxygenase / 17alpha-hydroxyprogesterone deacetylase: CYP17A1.
3) Dehydroepiandrosterone => Androstenedione. Dehydroepiandrosterone + NAD+ <=> Androstenedione + NADH + H+ (R01837, EC 1.1.1.145, 5.3.3.1). Catalysed by 3beta-hydroxy-Delta5-steroid dehydrogenase / steroid Delta-isomerase: HSD3B2, 101141801, 101141070.
4) Androstenedione => 19-Hydroxyandrost-4-ene-3,17-dione. Androstenedione + [Reduced NADPH---hemoprotein reductase] + Oxygen <=> 19-Hydroxyandrost-4-ene-3,17-dione + [Oxidized NADPH---hemoprotein reductase] + H2O (R01840, EC 1.14.14.14). Catalysed by aromatase: CYP19A1 (101137192).
5) 19-Hydroxyandrost-4-ene-3,17-dione => 19-Oxoandrost-4-ene-3,17-dione. 19-Hydroxyandrost-4-ene-3,17-dione + [Reduced NADPH---hemoprotein reductase] + Oxygen <=> 19-Oxoandrost-4-ene-3,17-dione + [Oxidized NADPH---hemoprotein reductase] + 2 H2O (R04759, EC 1.14.14.14). Catalysed by aromatase: CYP19A1.
6) 19-Oxoandrost-4-ene-3,17-dione => Estrone. 19-Oxoandrost-4-ene-3,17-dione + Oxygen + [Reduced NADPH---hemoprotein reductase] <=> Estrone + Formate + [Oxidized NADPH---hemoprotein reductase] + H2O (R02351, EC 1.14.14.14). Catalysed by aromatase: CYP19A1.

C19-Steroid hormone biosynthesis, pregnenolone => testosterone => dihydrotestosterone (module M00976, complete in this genome):
1) Pregnenolone => 17alpha-Hydroxypregnenolone. Reaction R03783 (CYP17A1), as in step 1 of module M00977.
2) 17alpha-Hydroxypregnenolone => Dehydroepiandrosterone. Reaction R08517 (CYP17A1), as in step 2 of module M00110.
3) Dehydroepiandrosterone => Androstenedione. Reaction R01837 (HSD3B2, 101141801, 101141070), as in step 3 of module M00110.
4) Androstenedione <=> Testosterone. Testosterone + NAD+ <=> Androstenedione + NADH + H+ (R01836, EC 1.1.1.239, 1.1.1.51). Catalysed by aldo-keto reductase family 1 member C3: AKR1C3, AKR1C8, 101152195; 17beta-estradiol 17-dehydrogenase / 3alpha(17beta)-hydroxysteroid dehydrogenase (NAD+): HSD17B2 (101131453); 17beta-estradiol 17-dehydrogenase / all-trans-retinol dehydrogenase (NAD+) / 3alpha(17beta)-hydroxysteroid dehydrogenase (NAD+): 101153072; 17beta-estradiol 17-dehydrogenase / 3alpha(17beta)-hydroxysteroid dehydrogenase (NAD+) / 3-oxoacyl-[acyl-carrier protein] reductase alpha subunit: HSD17B8 (101143846). Alternatively: Testosterone + NADP+ <=> Androstenedione + NADPH + H+ (R01838, EC 1.1.1.51, 1.1.1.64). Catalysed by aldo-keto reductase family 1 member C3: AKR1C3, AKR1C8, 101152195; testosterone 17beta-dehydrogenase (NADP+): HSD17B3.
5) Testosterone => Dihydrotestosterone. Dihydrotestosterone + NADP+ <=> Testosterone + NADPH + H+ (R02497, EC 1.3.1.22). Catalysed by 3-oxo-5-alpha-steroid 4-dehydrogenase 1: SRD5A1, 101128506; 3-oxo-5-alpha-steroid 4-dehydrogenase 2: SRD5A2 (101138758); 3-oxo-5-alpha-steroid 4-dehydrogenase 3 / polyprenol reductase: SRD5A3 (101127484).

C21-Steroid hormone biosynthesis, progesterone => cortisol/cortisone (module M00109, complete in this genome):
1) Progesterone => 17alpha-Hydroxyprogesterone. Progesterone + [Reduced NADPH---hemoprotein reductase] + Oxygen <=> 17alpha-Hydroxyprogesterone + [Oxidized NADPH---hemoprotein reductase] + H2O (R02211, EC 1.14.14.19). Catalysed by steroid 17alpha-monooxygenase / 17alpha-hydroxyprogesterone deacetylase: CYP17A1.
2) 17alpha-Hydroxyprogesterone => 11-Deoxycortisol. 17alpha-Hydroxyprogesterone + [Reduced NADPH---hemoprotein reductase] + Oxygen <=> 11-Deoxycortisol + [Oxidized NADPH---hemoprotein reductase] + H2O (R03326, EC 1.14.14.16). Catalysed by steroid 21-monooxygenase: 101147473, 109023079.
3) 11-Deoxycortisol => Cortisol. 11-Deoxycortisol + 2 Reduced ferredoxin + Oxygen + 2 H+ <=> Cortisol + 2 Oxidized ferredoxin + H2O (R02843, EC 1.14.15.4). Catalysed by steroid 11beta-monooxygenase: CYP11B1 (115930159); steroid 11beta-monooxygenase / corticosterone 18-monooxygenase: 101142418.
4) Cortisol => Cortisone. Cortisol + NAD+ <=> Cortisone + NADH + H+ (R02834, EC 1.1.1.-). Catalysed by corticosteroid 11-beta-dehydrogenase isozyme 2: HSD11B2 (101153708). Alternatively: Cortisol + NADP+ <=> Cortisone + NADPH + H+ (R02836, EC 1.1.1.146). Catalysed by corticosteroid 11-beta-dehydrogenase isozyme 1: HSD11B1 (101147766).

C21-Steroid hormone biosynthesis, progesterone => corticosterone/aldosterone (module M00108, complete in this genome):
1) Progesterone => 11-Deoxycorticosterone. Progesterone + [Reduced NADPH---hemoprotein reductase] + Oxygen <=> 11-Deoxycorticosterone + [Oxidized NADPH---hemoprotein reductase] + H2O (R02213, EC 1.14.14.16). Catalysed by steroid 21-monooxygenase: 101147473, 109023079.
2) 11-Deoxycorticosterone => Corticosterone. 11-Deoxycorticosterone + 2 Reduced ferredoxin + Oxygen + 2 H+ <=> Corticosterone + 2 Oxidized ferredoxin + H2O (R03851, EC 1.14.15.4). Catalysed by steroid 11beta-monooxygenase: CYP11B1; steroid 11beta-monooxygenase / corticosterone 18-monooxygenase: 101142418.
3) Corticosterone => 18-Hydroxycorticosterone. Corticosterone + 2 Reduced adrenal ferredoxin + Oxygen + 2 H+ <=> 18-Hydroxycorticosterone + 2 Oxidized adrenal ferredoxin + H2O (R03262, EC 1.14.15.4, 1.14.15.5). Catalysed by steroid 11beta-monooxygenase / corticosterone 18-monooxygenase: 101142418.
4) 18-Hydroxycorticosterone => Aldosterone. 18-Hydroxycorticosterone + Reduced adrenal ferredoxin + Oxygen <=> Aldosterone + Oxidized adrenal ferredoxin + 2 H2O (R03263, EC 1.14.15.4, 1.14.15.5). Catalysed by steroid 11beta-monooxygenase / corticosterone 18-monooxygenase: 101142418.

Further reactions:
  Pregnenolone => 21-Hydroxypregnenolone. Pregnenolone + [Reduced NADPH---hemoprotein reductase] + Oxygen <=> 21-Hydroxypregnenolone + [Oxidized NADPH---hemoprotein reductase] + H2O (R03784, EC 1.14.14.16). Catalysed by steroid 21-monooxygenase: 101147473, 109023079.
  21-Hydroxypregnenolone => 11-Deoxycorticosterone. 21-Hydroxypregnenolone + NAD+ <=> 11-Deoxycorticosterone + NADH + H+ (R04163, EC 1.1.1.145, 5.3.3.1). Catalysed by 3beta-hydroxy-Delta5-steroid dehydrogenase / steroid Delta-isomerase: HSD3B2, 101141801, 101141070.
  11-Deoxycorticosterone => 5alpha-Dihydrodeoxycorticosterone. 11-Deoxycorticosterone + NADPH + H+ <=> 5alpha-Dihydrodeoxycorticosterone + NADP+ (R08954, EC 1.3.1.22). Catalysed by 3-oxo-5-alpha-steroid 4-dehydrogenase 1: SRD5A1, 101128506; 3-oxo-5-alpha-steroid 4-dehydrogenase 2: SRD5A2; 3-oxo-5-alpha-steroid 4-dehydrogenase 3 / polyprenol reductase: SRD5A3.
  5alpha-Dihydrodeoxycorticosterone => Allotetrahydrodeoxycorticosterone. 5alpha-Dihydrodeoxycorticosterone + NADPH + H+ <=> Allotetrahydrodeoxycorticosterone + NADP+ (R08955, EC 1.1.1.213). Catalysed by aldo-keto reductase family 1 member C3: AKR1C3, AKR1C8, 101152195.
  Pregnenolone => 3beta-Hydroxypregn-5-en-20-one sulfate. Pregnenolone + Sulfate <=> 3beta-Hydroxypregn-5-en-20-one sulfate + H2O (R08942, EC 3.1.6.2). Catalysed by steryl-sulfatase: STS (101134717).
  Pregnenolone => 7alpha-Hydroxypregnenolone. Pregnenolone + NADPH + H+ + Oxygen <=> 7alpha-Hydroxypregnenolone + NADP+ + H2O (R08943, EC 1.14.14.29). Catalysed by 25/26-hydroxycholesterol 7alpha-hydroxylase: CYP7B1 (101124249).
  Pregnenolone => 3beta-Hydroxypregn-5-en-20-one sulfate. Pregnenolone + 3'-Phosphoadenylyl sulfate <=> 3beta-Hydroxypregn-5-en-20-one sulfate + Adenosine 3',5'-bisphosphate (R08978, EC 2.8.2.2). Catalysed by alcohol sulfotransferase: SULT2B1 (101129679).
  17alpha-Hydroxypregnenolone => 17alpha,21-Dihydroxypregnenolone. 17alpha-Hydroxypregnenolone + [Reduced NADPH---hemoprotein reductase] + Oxygen <=> 17alpha,21-Dihydroxypregnenolone + [Oxidized NADPH---hemoprotein reductase] + H2O (R04675, EC 1.14.14.16). Catalysed by steroid 21-monooxygenase: 101147473, 109023079.
  17alpha,21-Dihydroxypregnenolone => 11-Deoxycortisol. 11-Deoxycortisol + H+ + NADH <=> 17alpha,21-Dihydroxypregnenolone + NAD+ (R04849, EC 1.1.1.145, 5.3.3.1). Catalysed by 3beta-hydroxy-Delta5-steroid dehydrogenase / steroid Delta-isomerase: HSD3B2, 101141801, 101141070.
  17alpha,21-Dihydroxypregnenolone => 11beta,17alpha,21-Trihydroxypregnenolone. 17alpha,21-Dihydroxypregnenolone + 2 Reduced ferredoxin + Oxygen + 2 H+ <=> 11beta,17alpha,21-Trihydroxypregnenolone + 2 Oxidized ferredoxin + H2O (R04850, EC 1.14.15.4). Catalysed by steroid 11beta-monooxygenase: CYP11B1; steroid 11beta-monooxygenase / corticosterone 18-monooxygenase: 101142418.
  11beta,17alpha,21-Trihydroxypregnenolone => Cortisol. Cortisol + H+ + NADH <=> 11beta,17alpha,21-Trihydroxypregnenolone + NAD+ (R02840, EC 1.1.1.145, 5.3.3.1). Catalysed by 3beta-hydroxy-Delta5-steroid dehydrogenase / steroid Delta-isomerase: HSD3B2, 101141801, 101141070.
  Cortisol => Dihydrocortisol. Dihydrocortisol + NADP+ <=> Cortisol + NADPH + H+ (R02841, EC 1.3.1.3). Catalysed by 3-oxo-5-beta-steroid 4-dehydrogenase: AKR1D1 (101127761).
  Dihydrocortisol => Urocortisol. Urocortisol + NAD+ <=> Dihydrocortisol + NADH + H+ (R04832, EC 1.1.1.50). Catalysed by 3alpha-hydroxysteroid 3-dehydrogenase / chlordecone reductase: 101148343.
  Dihydrocortisol => Urocortisol. Urocortisol + NADP+ <=> Dihydrocortisol + NADPH + H+ (R04833, EC 1.1.1.50). Catalysed by 3alpha-hydroxysteroid 3-dehydrogenase / chlordecone reductase: 101148343.
  11beta-Hydroxyandrost-4-ene-3,17-dione => Adrenosterone. 11beta-Hydroxyandrost-4-ene-3,17-dione + NADP+ <=> Adrenosterone + NADPH + H+ (R04758, EC 1.1.1.146). Catalysed by corticosteroid 11-beta-dehydrogenase isozyme 1: HSD11B1.
  11beta-Hydroxyandrost-4-ene-3,17-dione => 11beta,17beta-Dihydroxy-4-androsten-3-one. 11beta,17beta-Dihydroxy-4-androsten-3-one + NAD+ <=> 11beta-Hydroxyandrost-4-ene-3,17-dione + NADH + H+ (R08945, EC 1.1.1.62). Catalysed by 17beta-estradiol 17-dehydrogenase: HSD17B1 (101139911), 115934574, 115934588; 17beta-estradiol 17-dehydrogenase / very-long-chain 3-oxoacyl-CoA reductase: HSD17B12 (101126579); 17beta-estradiol 17-dehydrogenase / 3alpha(17beta)-hydroxysteroid dehydrogenase (NAD+): HSD17B2; 17beta-estradiol 17-dehydrogenase / all-trans-retinol dehydrogenase (NAD+) / 3alpha(17beta)-hydroxysteroid dehydrogenase (NAD+): 101153072; 17beta-estradiol 17-dehydrogenase / 3alpha(17beta)-hydroxysteroid dehydrogenase (NAD+) / 3-oxoacyl-[acyl-carrier protein] reductase alpha subunit: HSD17B8; 17beta-estradiol 17-dehydrogenase / 3beta-hydroxysteroid 3-dehydrogenase: HSD17B7 (101137638).
  11beta-Hydroxyandrost-4-ene-3,17-dione => 11beta,17beta-Dihydroxy-4-androsten-3-one. 11beta,17beta-Dihydroxy-4-androsten-3-one + NADP+ <=> 11beta-Hydroxyandrost-4-ene-3,17-dione + NADPH + H+ (R08980, EC 1.1.1.62). Catalysed by 17beta-estradiol 17-dehydrogenase: HSD17B1, 115934574, 115934588; 17beta-estradiol 17-dehydrogenase / very-long-chain 3-oxoacyl-CoA reductase: HSD17B12; 17beta-estradiol 17-dehydrogenase / 3alpha(17beta)-hydroxysteroid dehydrogenase (NAD+): HSD17B2; 17beta-estradiol 17-dehydrogenase / all-trans-retinol dehydrogenase (NAD+) / 3alpha(17beta)-hydroxysteroid dehydrogenase (NAD+): 101153072; 17beta-estradiol 17-dehydrogenase / 3alpha(17beta)-hydroxysteroid dehydrogenase (NAD+) / 3-oxoacyl-[acyl-carrier protein] reductase alpha subunit: HSD17B8; 17beta-estradiol 17-dehydrogenase / 3beta-hydroxysteroid 3-dehydrogenase: HSD17B7.
  17alpha-Hydroxyprogesterone => 17alpha,20alpha-Dihydroxypregn-4-en-3-one. 17alpha,20alpha-Dihydroxypregn-4-en-3-one + NADP+ <=> 17alpha-Hydroxyprogesterone + NADPH + H+ (R03325, EC 1.1.1.149). Catalysed by 20alpha/3alpha-hydroxysteroid dehydrogenase / dihydrodiol dehydrogenase: 101146324, 115936027.
  17alpha-Hydroxyprogesterone => 21-Deoxycortisol. 17alpha-Hydroxyprogesterone + 2 Reduced ferredoxin + Oxygen + 2 H+ <=> 21-Deoxycortisol + 2 Oxidized ferredoxin + H2O (R03329, EC 1.14.15.4). Catalysed by steroid 11beta-monooxygenase: CYP11B1; steroid 11beta-monooxygenase / corticosterone 18-monooxygenase: 101142418.
  21-Deoxycortisol => Cortisol. 21-Deoxycortisol + [Reduced NADPH---hemoprotein reductase] + Oxygen <=> Cortisol + [Oxidized NADPH---hemoprotein reductase] + H2O (R02838, EC 1.14.14.16). Catalysed by steroid 21-monooxygenase: 101147473, 109023079.
  21-Deoxycortisol => 11beta-Hydroxyandrost-4-ene-3,17-dione. 21-Deoxycortisol + [Reduced NADPH---hemoprotein reductase] + Oxygen <=> 11beta-Hydroxyandrost-4-ene-3,17-dione + Acetate + [Oxidized NADPH---hemoprotein reductase] + H2O (R13460, EC 1.14.14.32). Catalysed by steroid 17alpha-monooxygenase / 17alpha-hydroxyprogesterone deacetylase: CYP17A1.
  17alpha-Hydroxyprogesterone => Androstenedione. 17alpha-Hydroxyprogesterone + [Reduced NADPH---hemoprotein reductase] + Oxygen <=> Androstenedione + Acetate + [Oxidized NADPH---hemoprotein reductase] + H2O (R08518, EC 1.14.14.32). Catalysed by steroid 17alpha-monooxygenase / 17alpha-hydroxyprogesterone deacetylase: CYP17A1.
  Androstenedione => 5beta-Androstane-3,17-dione. 5beta-Androstane-3,17-dione + NADP+ <=> H+ + NADPH + Androstenedione (R01835, EC 1.3.1.3). Catalysed by 3-oxo-5-beta-steroid 4-dehydrogenase: AKR1D1.
  5beta-Androstane-3,17-dione => Etiocholanolone. Etiocholanolone + NAD+ <=> 5beta-Androstane-3,17-dione + NADH + H+ (R04309, EC 1.1.1.50). Catalysed by 3alpha-hydroxysteroid 3-dehydrogenase / chlordecone reductase: 101148343.
  Etiocholanolone => Etiocholan-3alpha-ol-17-one 3-glucuronide. Etiocholanolone + UDP-glucuronate <=> Etiocholan-3alpha-ol-17-one 3-glucuronide + UDP (R04352, EC 2.4.1.17). Catalysed by glucuronosyltransferase: UGT1A6 (101146584), 101135980, UGT2A2 (101141727), 101135156, UGT2B4 (101141374), 101140249, 109026641, 101139531, 101140616, UGT2B15 (101133387), UGT2B17 (101133016), 115934305, 115934311, 101146232, 101145885.
  5beta-Androstane-3,17-dione => Etiocholanolone. Etiocholanolone + NADP+ <=> 5beta-Androstane-3,17-dione + NADPH + H+ (R04310, EC 1.1.1.50). Catalysed by 3alpha-hydroxysteroid 3-dehydrogenase / chlordecone reductase: 101148343.
  Androstenedione => 11beta-Hydroxyandrost-4-ene-3,17-dione. 2 Reduced adrenal ferredoxin + Androstenedione + Oxygen + 2 H+ <=> 11beta-Hydroxyandrost-4-ene-3,17-dione + 2 Oxidized adrenal ferredoxin + H2O (R02725, EC 1.14.15.4). Catalysed by steroid 11beta-monooxygenase: CYP11B1; steroid 11beta-monooxygenase / corticosterone 18-monooxygenase: 101142418.
  Androstenedione => 5alpha-Androstane-3,17-dione. 5alpha-Androstane-3,17-dione + NADP+ <=> Androstenedione + NADPH + H+ (R10242, EC 1.3.1.22). Catalysed by 3-oxo-5-alpha-steroid 4-dehydrogenase 1: SRD5A1, 101128506; 3-oxo-5-alpha-steroid 4-dehydrogenase 2: SRD5A2; 3-oxo-5-alpha-steroid 4-dehydrogenase 3 / polyprenol reductase: SRD5A3.
  5alpha-Androstane-3,17-dione => Androsterone. Androsterone + NAD+ <=> 5alpha-Androstane-3,17-dione + NADH + H+ (R02476, EC 1.1.1.239, 1.1.1.357, 1.1.1.50). Catalysed by 3alpha-hydroxysteroid 3-dehydrogenase / chlordecone reductase: 101148343; 17beta-estradiol 17-dehydrogenase / all-trans-retinol dehydrogenase (NAD+) / 3alpha(17beta)-hydroxysteroid dehydrogenase (NAD+): 101153072.
  Androsterone => Androsterone glucuronide. Androsterone + UDP-glucuronate <=> Androsterone glucuronide + UDP (R02478, EC 2.4.1.17). Catalysed by glucuronosyltransferase: UGT1A6, 101135980, UGT2A2, 101135156, UGT2B4, 101140249, 109026641, 101139531, 101140616, UGT2B15, UGT2B17, 115934305, 115934311, 101146232, 101145885.
  5alpha-Androstane-3,17-dione => Androsterone. Androsterone + NADP+ <=> 5alpha-Androstane-3,17-dione + NADPH + H+ (R02477, EC 1.1.1.357, 1.1.1.50). Catalysed by 3alpha-hydroxysteroid 3-dehydrogenase / chlordecone reductase: 101148343.
  5alpha-Androstane-3,17-dione => Dihydrotestosterone. 5alpha-Androstane-3,17-dione + NADPH + H+ <=> Dihydrotestosterone + NADP+ (R13220, EC 1.1.1.51, 1.1.1.64). Catalysed by aldo-keto reductase family 1 member C3: AKR1C3, AKR1C8, 101152195; testosterone 17beta-dehydrogenase (NADP+): HSD17B3.
  5alpha-Androstane-3,17-dione => Dihydrotestosterone. 5alpha-Androstane-3,17-dione + NADH + H+ <=> Dihydrotestosterone + NAD+ (R13221, EC 1.1.1.51). Catalysed by aldo-keto reductase family 1 member C3: AKR1C3, AKR1C8, 101152195.
  Cholesterol => Cholesterol sulfate. Cholesterol + Sulfate <=> Cholesterol sulfate + H2O (R08941, EC 3.1.6.2). Catalysed by steryl-sulfatase: STS.
  Cholesterol => Cholesterol sulfate. Cholesterol + 3'-Phosphoadenylyl sulfate <=> Cholesterol sulfate + Adenosine 3',5'-bisphosphate (R08977, EC 2.8.2.2). Catalysed by alcohol sulfotransferase: SULT2B1.
  20alpha-Hydroxycholesterol => 17alpha,20alpha-Dihydroxycholesterol. 20alpha-Hydroxycholesterol + [Reduced NADPH---hemoprotein reductase] + Oxygen <=> 17alpha,20alpha-Dihydroxycholesterol + [Oxidized NADPH---hemoprotein reductase] + H2O (R04853, EC 1.14.14.19). Catalysed by steroid 17alpha-monooxygenase / 17alpha-hydroxyprogesterone deacetylase: CYP17A1.
  17alpha,20alpha-Dihydroxycholesterol => 4-Methylpentanal + 17alpha-Hydroxypregnenolone. 17alpha,20alpha-Dihydroxycholesterol + 2 Oxygen + 4 H+ + 4 Reduced adrenal ferredoxin <=> 17alpha-Hydroxypregnenolone + 4-Methylpentanal + 3 H2O + 4 Oxidized adrenal ferredoxin (R04676, EC 1.14.15.6). Catalysed by cholesterol monooxygenase (side-chain-cleaving): CYP11A1.
